# Starch and sucrose metabolism - Cottoperca gobio
KEGG pathway cgob00500
Organism: Cottoperca gobio (Eukaryotes > Animals > Fishes > other Teleostei)
The steps and any description are KEGG's general ones. This genome's genes are matched to them by orthology.
Class: Metabolism > Carbohydrate metabolism

[Glycogen biosynthesis, glucose-1P => glycogen/starch (module M00854, complete in this genome)]
1) D-Glucose 1-phosphate => UDP-glucose. UTP + D-Glucose 1-phosphate <=> Diphosphate + UDP-glucose (R00289, EC 2.7.7.9). Catalysed by UTP--glucose-1-phosphate uridylyltransferase: ugp2 (115020785).
2) UDP-glucose => Amylose. UDP-glucose + Amylose <=> UDP + Amylose (R00292, EC 2.4.1.11). Catalysed by glycogen synthase: gys1 (115012285), gys2 (115028632); glycogenin: gyg2 (115020421), gyg1b (115025729).
3) From the substrate of step 1: D-Glucose 1-phosphate => ADP-glucose. Reaction R00948. No gene is listed for this step.
4) ADP-glucose => Amylose. Reaction R02421. No gene is listed for this step.
5) Amylose <=> Starch (R02110, EC 2.4.1.18). Catalysed by 1,4-alpha-glucan branching enzyme: gbe1b (115017828).

[Glycogen degradation, glycogen => glucose-6P (module M00855, complete in this genome)]
1) Starch => D-Glucose 1-phosphate. Starch + Orthophosphate <=> Amylose + D-Glucose 1-phosphate (R02111, EC 2.4.1.1). Catalysed by glycogen phosphorylase: pygma (115019024), pygmb (115023526), pygl (115027242); glycogen debranching enzyme: agla (115022457), 115025484.
2) D-Glucose 1-phosphate <=> D-Glucose 6-phosphate (R08639, EC 5.4.2.2). Catalysed by phosphoglucomutase: pgm1 (115006556), 115022492.

[Further reactions]
* D-Glucose => D-Glucose 6-phosphate. ATP + D-Glucose <=> ADP + D-Glucose 6-phosphate (R00299, EC 2.7.1.1, 2.7.1.2). Catalysed by hexokinase: 115006227, hk2 (115014041), 115026145, 115026152; glucokinase: gck (115013132).
* D-Glucose 6-phosphate => D-Glucose. D-Glucose 6-phosphate + H2O <=> D-Glucose + Orthophosphate (R00303, EC 3.1.3.9). Catalysed by glucose-6-phosphatase: g6pc3 (115024557), g6pc1a.2 (115024688), g6pc1a.1 (115024697), g6pc2 (115026106).
* D-Glucose 6-phosphate <=> D-Fructose 6-phosphate (R00771, EC 5.3.1.9). Catalysed by glucose-6-phosphate isomerase: gpib (115004850).
* D-Glucose 1-phosphate => alpha-D-Glucose 1,6-bisphosphate. 3-Phospho-D-glyceroyl phosphate + D-Glucose 1-phosphate <=> 3-Phospho-D-glycerate + alpha-D-Glucose 1,6-bisphosphate (R01660, EC 2.7.1.106). Catalysed by glucose-1,6-bisphosphate synthase: pgm2l1 (115018307).
* Cellobiose => D-Glucose. Cellobiose + H2O <=> 2 D-Glucose (R00306, EC 3.2.1.21). Catalysed by beta-glucosidase: gba3 (115023686).
* Cellodextrin => Cellobiose + D-Glucose. Cellodextrin + (n-2) H2O <=> (n-2) D-Glucose + Cellobiose (R02887, EC 3.2.1.21). Catalysed by beta-glucosidase: gba3.
* Starch => D-Glucose. Starch + H2O <=> D-Glucose + Starch (R01790, EC 3.2.1.3). Catalysed by maltase-glucoamylase: si (115017553).
* Starch <=> Dextrin + Maltose (R02112, EC 3.2.1.1). Catalysed by alpha-amylase: 115022480.
* Maltose => D-Glucose. Maltose + H2O <=> 2 D-Glucose (R00028, EC 3.2.1.20). Catalysed by maltase-glucoamylase: si; lysosomal alpha-glucosidase: gaa (115012592), gaa2 (115025643).
* Dextrin => D-Glucose. Dextrin + H2O <=> D-Glucose + Dextrin (R01791, EC 3.2.1.3). Catalysed by maltase-glucoamylase: si.
* Maltodextrin => Maltose. Maltodextrin + H2O <=> Maltose (R11262, EC 3.2.1.1). Catalysed by alpha-amylase: 115022480.
* UDP-glucose => D-Glucose 1-phosphate. UDP-glucose + H2O <=> UMP + D-Glucose 1-phosphate (R00287, EC 3.6.1.9). Catalysed by ectonucleotide pyrophosphatase/phosphodiesterase family member 1/3: enpp1 (115003940), 115016068.
* Sucrose => D-Glucose + D-Fructose. Sucrose + H2O <=> D-Fructose + D-Glucose (R00801, EC 3.2.1.20). Catalysed by maltase-glucoamylase: si; lysosomal alpha-glucosidase: gaa, gaa2.
* D-Fructose => D-Fructose 6-phosphate. ATP + D-Fructose <=> ADP + D-Fructose 6-phosphate (R00760, EC 2.7.1.1). Catalysed by hexokinase: 115006227, hk2, 115026145, 115026152.
* beta-D-Glucoside => D-Glucose. beta-D-Glucoside + H2O <=> D-Glucose + ROH (R03527, EC 3.2.1.21). Catalysed by beta-glucosidase: gba3.

[Other genes on the map]
* pgm2 (115014965): phosphoglucomutase-2 [K15779; EC 5.4.2.2, 5.4.2.7]

[Modules complete in this genome]
* Glycogen degradation, glycogen => glucose-6P (M00855)
* Glycogen biosynthesis, glucose-1P => glycogen/starch (M00854)
